Proteasomal Pup-dependent pathway in Brachybacterium endophyticum

Class: Protein degradation. Proteins placed by automatic annotation (unreviewed entries).

Other members. Genes: pafA (DEO23_10705, A0A2U2RIJ2), pup (DEO23_10700, A0A2U2RIS9)
